# Histidine metabolism - Nocardia cyriacigeorgica
KEGG pathway ncy00340
Organism: Nocardia cyriacigeorgica (Prokaryotes > Bacteria > Actinomycetota > Nocardia)
The steps and any description are KEGG's general ones. This genome's genes are matched to them by orthology.
Class: Metabolism > Amino acid metabolism

Histidine biosynthesis, PRPP => histidine (module M00026, complete in this genome):
Step 1: 5-Phospho-alpha-D-ribose 1-diphosphate <=> 1-(5-Phospho-D-ribosyl)-ATP. 1-(5-Phospho-D-ribosyl)-ATP + Diphosphate <=> ATP + 5-Phospho-alpha-D-ribose 1-diphosphate (R01071, EC 2.4.2.17). Catalysed by ATP phosphoribosyltransferase: hisG (NOCYR_3361).
Step 2: 1-(5-Phospho-D-ribosyl)-ATP => Phosphoribosyl-AMP. 1-(5-Phospho-D-ribosyl)-ATP + H2O <=> Phosphoribosyl-AMP + Diphosphate (R04035, EC 3.6.1.31). Catalysed by phosphoribosyl-ATP pyrophosphohydrolase: hisE (NOCYR_3362).
Step 3: Phosphoribosyl-AMP => 5-(5-Phospho-D-ribosylaminoformimino)-1-(5-phosphoribosyl)-imidazole-4-carboxamide. Phosphoribosyl-AMP + H2O <=> 5-(5-Phospho-D-ribosylaminoformimino)-1-(5-phosphoribosyl)-imidazole-4-carboxamide (R04037, EC 3.5.4.19). Catalysed by phosphoribosyl-AMP cyclohydrolase: hisI (NOCYR_2014).
Step 4: 5-(5-Phospho-D-ribosylaminoformimino)-1-(5-phosphoribosyl)-imidazole-4-carboxamide <=> N-(5'-Phospho-D-1'-ribulosylformimino)-5-amino-1-(5''-phospho-D-ribosyl)-4-imidazolecarboxamide (R04640, EC 5.3.1.16). Catalysed by phosphoribosyl isomerase A: hisA (NOCYR_2008).
Step 5: N-(5'-Phospho-D-1'-ribulosylformimino)-5-amino-1-(5''-phospho-D-ribosyl)-4-imidazolecarboxamide => D-erythro-1-(Imidazol-4-yl)glycerol 3-phosphate. N-(5'-Phospho-D-1'-ribulosylformimino)-5-amino-1-(5''-phospho-D-ribosyl)-4-imidazolecarboxamide + L-Glutamine <=> D-erythro-1-(Imidazol-4-yl)glycerol 3-phosphate + 1-(5'-Phosphoribosyl)-5-amino-4-imidazolecarboxamide + L-Glutamate (R04558, EC 4.3.2.10). Catalysed by imidazole glycerol-phosphate synthase subunit HisF: hisF (NOCYR_2010); imidazole glycerol-phosphate synthase subunit HisH: hisH (NOCYR_2003).
Step 6: D-erythro-1-(Imidazol-4-yl)glycerol 3-phosphate => 3-(Imidazol-4-yl)-2-oxopropyl phosphate. D-erythro-1-(Imidazol-4-yl)glycerol 3-phosphate <=> 3-(Imidazol-4-yl)-2-oxopropyl phosphate + H2O (R03457, EC 4.2.1.19). Catalysed by imidazoleglycerol-phosphate dehydratase: hisB (NOCYR_2002).
Step 7: 3-(Imidazol-4-yl)-2-oxopropyl phosphate <=> L-Histidinol phosphate. L-Histidinol phosphate + 2-Oxoglutarate <=> 3-(Imidazol-4-yl)-2-oxopropyl phosphate + L-Glutamate (R03243, EC 2.6.1.9). Catalysed by histidinol-phosphate aminotransferase: NOCYR_0184, NOCYR_1683, hisC (NOCYR_2001), NOCYR_5382.
Step 8: L-Histidinol phosphate => L-Histidinol. L-Histidinol phosphate + H2O <=> L-Histidinol + Orthophosphate (R03013, EC 3.1.3.15). Catalysed by histidinol-phosphatase: NOCYR_4199.
Step 9: L-Histidinol => L-Histidinal. L-Histidinol + NAD+ <=> L-Histidinal + NADH + H+ (R03012, EC 1.1.1.23). Catalysed by histidinol dehydrogenase: hisD (NOCYR_2000).
Step 10: L-Histidinal => L-Histidine. L-Histidinal + H2O + NAD+ <=> L-Histidine + NADH + H+ (R01163, EC 1.1.1.23). Catalysed by histidinol dehydrogenase: hisD.

Histidine degradation, histidine => N-formiminoglutamate => glutamate (module M00045, complete in this genome):
Step 1: L-Histidine => Urocanate. L-Histidine <=> Urocanate + Ammonia (R01168, EC 4.3.1.3). Catalysed by histidine ammonia-lyase: hutH (NOCYR_0194).
Step 2: Urocanate => 4-Imidazolone-5-propanoate. 4-Imidazolone-5-propanoate <=> Urocanate + H2O (R02914, EC 4.2.1.49). Catalysed by urocanate hydratase: NOCYR_0203.
Step 3: 4-Imidazolone-5-propanoate => N-Formimino-L-glutamate. 4-Imidazolone-5-propanoate + H2O <=> N-Formimino-L-glutamate (R02288, EC 3.5.2.7). Catalysed by imidazolonepropionase: hutI (NOCYR_0190).
Step 4: N-Formimino-L-glutamate => N-Formyl-L-glutamate. Reaction R02286. No gene is listed for this step.
Step 5: N-Formyl-L-glutamate => L-Glutamate. Reaction R00525. No gene is listed for this step.
  Alternative to steps 4-5: N-Formimino-L-glutamate => L-Glutamate. N-Formimino-L-glutamate + H2O <=> L-Glutamate + Formamide (R02285, EC 3.5.3.8). Catalysed by formiminoglutamase: hutG (NOCYR_0189).

Ergothioneine biosynthesis, bacteria, histidine => ergothioneine (module M01062, partly present):
Step 1: L-Glutamate + L-Cysteine => gamma-L-Glutamyl-L-cysteine. ATP + L-Glutamate + L-Cysteine <=> ADP + Orthophosphate + gamma-L-Glutamyl-L-cysteine (R00894, EC 6.3.2.2). Catalysed by glutamate---cysteine ligase: NOCYR_4673.
Step 2: New starting compound: L-Histidine => Hercynine. L-Histidine + 3 S-Adenosyl-L-methionine + H+ <=> Hercynine + 3 S-Adenosyl-L-homocysteine (R01169, EC 2.1.1.44). Catalysed by L-histidine Nalpha-methyltransferase: NOCYR_4670.
Step 3: gamma-L-Glutamyl-L-cysteine + Hercynine => gamma-L-Glutamyl-S-(hercyn-2-yl)-L-cysteine S-oxide. Hercynine + gamma-L-Glutamyl-L-cysteine + Oxygen <=> gamma-L-Glutamyl-S-(hercyn-2-yl)-L-cysteine S-oxide + H2O (R11013, EC 1.14.99.50). Catalysed by gamma-glutamyl hercynylcysteine S-oxide synthase: NOCYR_4672.
Step 4: gamma-L-Glutamyl-S-(hercyn-2-yl)-L-cysteine S-oxide => S-(Hercyn-2-yl)-L-cysteine S-oxide. gamma-L-Glutamyl-S-(hercyn-2-yl)-L-cysteine S-oxide + H2O <=> S-(Hercyn-2-yl)-L-cysteine S-oxide + L-Glutamate (R11021, EC 3.5.1.118). Catalysed by gamma-glutamyl hercynylcysteine S-oxide hydrolase: NOCYR_4671.
Step 5: S-(Hercyn-2-yl)-L-cysteine S-oxide => Ergothioneine. Reaction R11023. No gene is listed for this step.

Further reactions:
  Imidazole-4-acetaldehyde => Imidazole-4-acetate. Imidazole-4-acetaldehyde + NAD+ + H2O <=> Imidazole-4-acetate + NADH + H+ (R04065, EC 1.2.1.3). Catalysed by aldehyde dehydrogenase (NAD+): NOCYR_4389, NOCYR_5340.
  N-Methylhistamine => Methylimidazole acetaldehyde. N-Methylhistamine + H2O + Oxygen <=> Methylimidazole acetaldehyde + Ammonia + Hydrogen peroxide (R04674, EC 1.4.3.4). Catalysed by monoamine oxidase: NOCYR_3073, aofH (NOCYR_4102).

Compounds on the reference map, across all species:
L-Glutamate; 2-Oxoglutarate; L-Aspartate; 5-Phospho-alpha-D-ribose 1-diphosphate; L-Histidine; Carnosine; Histamine; N-Formimino-L-glutamate; Urocanate; L-Histidinol; N-Formyl-L-aspartate; N-Formyl-L-glutamate; L-Histidinol phosphate; N(pi)-Methyl-L-histidine; beta-Alanyl-N(pi)-methyl-L-histidine; 3-(Imidazol-4-yl)-2-oxopropyl phosphate; L-Histidinal; 1-(5-Phospho-D-ribosyl)-ATP; Phosphoribosyl-AMP; Imidazole-4-acetate; Imidazol-5-yl-pyruvate; N-Formimino-L-aspartate; 4-Imidazolone-5-propanoate; 1-(5-Phosphoribosyl)imidazole-4-acetate; D-erythro-1-(Imidazol-4-yl)glycerol 3-phosphate; 1-(5'-Phosphoribosyl)-5-amino-4-imidazolecarboxamide; 5-(5-Phospho-D-ribosylaminoformimino)-1-(5-phosphoribosyl)-imidazole-4-carboxamide; N-(5'-Phospho-D-1'-ribulosylformimino)-5-amino-1-(5''-phospho-D-ribosyl)-4-imidazolecarboxamide; N-Methylhistamine; Imidazole-4-acetaldehyde; (1-Ribosylimidazole)-4-acetate; 4-Imidazolone-5-acetate; 4-(beta-Acetylaminoethyl)imidazole; Hydantoin-5-propionate; Imidazole lactate; Ergothioneine; Thiourocanic acid; 4-Oxoglutaramate; Hercynine; Methylimidazole acetaldehyde; Methylimidazoleacetic acid; N-Carbamyl-L-glutamate; Isoglutamine; Formylisoglutamine; Dihydrourocanate; S-(Hercyn-2-yl)-L-cysteine S-oxide; gamma-L-Glutamyl-S-(hercyn-2-yl)-L-cysteine S-oxide

Modules complete in this genome:
  Histidine biosynthesis, PRPP => histidine (M00026)
  Histidine degradation, histidine => N-formiminoglutamate => glutamate (M00045)

Related pathways:
  Pentose phosphate pathway; Purine metabolism; Alanine, aspartate and glutamate metabolism
